A KEGG organism pathway
Organism: Dechloromonas sp. HYN0024 (Prokaryotes > Bacteria > Betaproteobacteria > Dechloromonas)
Projected from a reference pathway through KEGG orthologs, so not all of it need apply to this organism.

Interactions and regulation (reference wiring, genes placed by orthology):
* Key: -> activation, -| inhibition, => induced expression, =| repressed expression, --- binding, -+- dissociation, ..> indirect effect, -/- lost interaction, ... state change.
* HYN24_03310 [cheA]/HYN24_03375 [cheA]/HYN24_04555 [cheA] -> cheY group (cheY, HYN24_00095 [cheY], HYN24_02405 [cheY], HYN24_03305 [cheY], HYN24_04570 [cheY], HYN24_06120 [cheY]); HYN24_03345 [cheB]/HYN24_04510 [cheB]/HYN24_11795 [cheBR]; HYN24_03355 [cheV]/HYN24_03360 [cheV] (phosphorylation)
* HYN24_03345 [cheB]/HYN24_04510 [cheB]/HYN24_11795 [cheBR] -> HYN24_00435 [mcp] group (HYN24_00435 [mcp], HYN24_02435 [mcp], HYN24_03330 [mcp], HYN24_03825 [mcp], HYN24_04400 [mcp], HYN24_04530 [mcp], HYN24_04540 [mcp], HYN24_04550 [mcp], HYN24_04565 [mcp], HYN24_06350 [mcp], HYN24_09430 [mcp], HYN24_10795 [mcp], HYN24_11305 [mcp], HYN24_15500 [mcp]) (demethylation, inhibition)
* HYN24_00435 [mcp] group -> the complex of HYN24_03315 [cheW]/HYN24_04535 [cheW]/HYN24_04545 [cheW] + HYN24_03310 [cheA]/HYN24_03375 [cheA]/HYN24_04555 [cheA]
* cheY group ..> the complex of fliN + fliM + fliG
* the complex of fliN + fliM + fliG ..> the complex of motA/HYN24_03405 [motA] + motB/motD
* cheD/HYN24_04515 [cheD]/HYN24_04525 [cheD] -> HYN24_00435 [mcp] group
* HYN24_03335 [cheR]/HYN24_04520 [cheR]/HYN24_11795 [cheBR] -> HYN24_00435 [mcp] group (methylation, inhibition)
* cheZ -| cheY group (dephosphorylation)
* fliN -| cheY group (dephosphorylation)

Genes:
* HYN24_00435: methyl-accepting chemotaxis protein [K03406]
* HYN24_02435: methyl-accepting chemotaxis protein [K03406]
* HYN24_03330: HAMP domain-containing protein [K03406]
* HYN24_03825: methyl-accepting chemotaxis protein [K03406]
* HYN24_04400: hypothetical protein [K03406]
* HYN24_04530: HAMP domain-containing protein [K03406]
* HYN24_04540: HAMP domain-containing protein [K03406]
* HYN24_04550: HAMP domain-containing protein [K03406]
* HYN24_04565: methyl-accepting chemotaxis protein [K03406]
* HYN24_06350: methyl-accepting chemotaxis protein [K03406]
* HYN24_09430: methyl-accepting chemotaxis protein [K03406]
* HYN24_10795: PAS domain S-box protein [K03406]
* HYN24_11305: methyl-accepting chemotaxis protein [K03406]
* HYN24_15500: PAS domain S-box protein [K03406]
* HYN24_03310: chemotaxis protein CheA [K03407; EC 2.7.13.3]
* HYN24_03375: chemotaxis protein CheA [K03407; EC 2.7.13.3]
* HYN24_04555: chemotaxis protein CheA [K03407; EC 2.7.13.3]
* HYN24_03315: chemotaxis protein CheW [K03408]
* HYN24_04535: purine-binding chemotaxis protein CheW [K03408]
* HYN24_04545: purine-binding chemotaxis protein CheW [K03408]
* HYN24_00095: response regulator [K03413]
* HYN24_02405: response regulator [K03413]
* HYN24_03305: response regulator [K03413]
* cheY (HYN24_03365): chemotaxis protein CheY [K03413]
* HYN24_04570: response regulator [K03413]
* HYN24_06120: response regulator [K03413]
* cheZ (HYN24_03370): protein phosphatase CheZ [K03414]
* HYN24_03345: chemotaxis response regulator protein-glutamate methylesterase [K03412; EC 3.1.1.61, 3.5.1.44]
* HYN24_04510: chemotaxis response regulator protein-glutamate methylesterase [K03412; EC 3.1.1.61, 3.5.1.44]
* HYN24_11795: chemotaxis protein CheB [K13924; EC 2.1.1.80, 3.1.1.61]
* HYN24_03355: chemotaxis protein CheV [K03415]
* HYN24_03360: response regulator [K03415]
* cheD (HYN24_03340): chemoreceptor glutamine deamidase CheD [K03411; EC 3.5.1.44]
* HYN24_04515: chemotaxis protein CheD [K03411; EC 3.5.1.44]
* HYN24_04525: chemotaxis protein CheD [K03411; EC 3.5.1.44]
* HYN24_03335: chemotaxis protein CheR [K00575; EC 2.1.1.80]
* HYN24_04520: protein-glutamate O-methyltransferase CheR [K00575; EC 2.1.1.80]
* fliG (HYN24_03545): flagellar motor switch protein FliG [K02410]
* fliM (HYN24_03515): flagellar motor switch protein FliM [K02416]
* fliN (HYN24_03510): flagellar motor switch protein FliN [K02417]
* motA (HYN24_03295): flagellar motor stator protein MotA [K02556]
* HYN24_03405: flagellar motor protein [K02556]
* motB (HYN24_03300): motility protein MotB [K02557]
* motD (HYN24_03410): flagellar motor protein MotD [K02557]

The pathway described above: Bacterial chemotaxis - Dechloromonas sp. HYN0024
KEGG pathway dey02030
Class: Cellular Processes > Cell motility
